Organism: Triticum dicoccoides
Source: MapMan bin assignment (PLAZA 5.0)

Genes assigned to this bin (2):
- TRIDC7AG042210
- TRIDC7BG033360

MapMan bin: Protein modification > methylation > glutamate O-carboxy-methyltransferase
Identifier: 18.10.1
Parent bin: Protein modification > methylation
